Urea degradation in Profundibacter amoris

Class: Nitrogen metabolism. Proteins placed by automatic annotation (unreviewed entries).

Sub-pathway: CO(2) and NH(3) from urea (urease route)
Step 1 of 1: urease (EC 3.5.1.5). Genes: ureC (BAR1_01430, A0A347UCY6), ureA (BAR1_01445, A0A347UCY8), ureB (BAR1_01440, A0A347ULB9)
  urea + 2 H2O + H(+) = hydrogencarbonate + 2 NH4(+) [RHEA:20557]
